Organism: Vreelandella azerica. Proteins placed by automatic annotation (unreviewed entries).

Sub-pathway: S-methyl-5-thio-alpha-D-ribose 1-phosphate from S-methyl-5'-thioadenosine (hydrolase route)
Step 1 of 2: adenosylhomocysteine nucleosidase (EC 3.2.2.9); methylthioadenosine nucleosidase (EC 3.2.2.16). Genes: mtnN (HLB35_15190, A0A7Y3TYV9)
  S-methyl-5'-thioadenosine + H2O = 5-(methylsulfanyl)-D-ribose + adenine [RHEA:13617]
  5'-deoxyadenosine + H2O = 5-deoxy-D-ribose + adenine [RHEA:29859]
  S-adenosyl-L-homocysteine + H2O = S-(5-deoxy-D-ribos-5-yl)-L-homocysteine + adenine [RHEA:17805]

Pathway: L-methionine biosynthesis via salvage pathway (amino-acid biosynthesis) in Vreelandella azerica.
